Central Metabolism in Xylanimonas cellulosilytica DSM 15894
Subsystem of EMBL GEMs Xylanimonas cellulosilytica DSM 15894, a genome-scale metabolic model of Xylanimonas cellulosilytica DSM 15894. It holds 4 reactions and 6 genes.
The model file names no subsystems; reactions are grouped by the subsystem or pathway that their identifiers have in BiGG, VMH, KEGG or MetaCyc, so a group may be only a fragment of its pathway.

reaction | equation | compartment | EC | gene rule | PMID
Inositol 2-dehydrogenase | Myo-Inositol + NAD+ -> H+ + NADH + 2-Inosose | cytosol | 1.1.1.18 | WP_012877666.1 or WP_012878884.1 or WP_012879457.1 | -
3-oxoacid CoA-transferase (Succinyl-CoA: acetoacetate) | Acetoacetate + Succinyl-CoA -> Acetoacetyl-CoA + Succinate | cytosol | 2.8.3.5 | WP_012878865.1 or (WP_012878865.1 and WP_012878866.1) | -
Fumarate reductase / succinate dehydrogenase (irreversible) (periplasmic, membrane potential dissipating) | Menaquinone 8 [cytosol] + Succinate [cytosol] + 2 H+ [periplasm] -> Fumarate [cytosol] + 2 H+ [cytosol] + Menaquinol 8 [cytosol] | several | - | - | -
Pyruvate,phosphate dikinase. | ATP + Phosphate + Pyruvate -> AMP + H+ + Phosphoenolpyruvate + Diphosphate | cytosol | 2.7.9.1 | WP_012879948.1 | -